# Cell cycle organisation > mitosis and meiosis > meiotic recombination > meiotic crossover > class II interference-insensitive crossover pathway > MUS81-dependent pathway

Organism: Secale cereale
Source: MapMan bin assignment (PLAZA 5.0)

Cell cycle organisation > mitosis and meiosis > meiotic recombination > meiotic crossover > class II interference-insensitive crossover pathway > MUS81-dependent pathway > MUS81-EME1 Holliday junction cleavage heterodimer (10):
- GWHGASIY001354
- GWHGASIY009977
- GWHGASIY011492
- GWHGASIY011494
- GWHGASIY011571
- GWHGASIY014796
- GWHGASIY026093
- GWHGASIY033858
- GWHGASIY043051
- GWHGASIY043097

Identifier: 13.3.5.5.2.1
Parent bin: Cell cycle organisation > mitosis and meiosis > meiotic recombination > meiotic crossover > class II interference-insensitive crossover pathway
Child terms with annotated genes: Cell cycle organisation > mitosis and meiosis > meiotic recombination > meiotic crossover > class II interference-insensitive crossover pathway > MUS81-dependent pathway > MUS81-EME1 Holliday junction cleavage heterodimer (10)
